MapMan bin: Protein modification > glycosylation > N-linked glycosylation > dolichol-phosphate-linked oligosaccharide precursor assembly > alpha-1,2 glucosyltransferase (ALG10)
Species: Tarenaya hassleriana
Database: MapMan bin assignment (PLAZA 5.0)
Identifier: 18.1.1.4.11
Parent bin: Protein modification > glycosylation > N-linked glycosylation > dolichol-phosphate-linked oligosaccharide precursor assembly

Genes assigned to this bin (1):
- THA.LOC104809903
